Pathway: Cationic antimicrobial peptide (CAMP) resistance - Pseudomonas koreensis
KEGG pathway pkr01503
Organism: Pseudomonas koreensis (Prokaryotes > Bacteria > other Gammaproteobacteria > Pseudomonas)
The steps and any description are KEGG's general ones. This genome's genes are matched to them by orthology.
Class: Human Diseases > Drug resistance: antimicrobial

## Interactions and regulation (reference wiring, genes placed by orthology)
Key: -> activation, -| inhibition, => induced expression, =| repressed expression, --- binding, -+- dissociation, ..> indirect effect, -/- lost interaction, ... state change.
C18G peptide -> AYO71_23205 [phoQ]
AYO71_23205 [phoQ] -> AYO71_23210 [phoP]
Polymyxin B (INN)/Colistin (INN) -> AYO71_18695 [parS]
AYO71_18695 [parS] -> AYO71_18700 [parR]
AYO71_17260 [prtC] -| LL-37
AYO71_10310 [cpxR] => AYO71_05385 [amiABC]; AYO71_09485 [degP]; AYO71_03200 [dsbA]; AYO71_09775 [PPIA]
AYO71_09155 [acrA]/AYO71_17535 [acrA]/AYO71_24385 [acrA] --- AYO71_09150 [acrB]/AYO71_17540 [acrB]/AYO71_24390 [acrB]
the complex of AYO71_09155 [acrA]/AYO71_17535 [acrA]/AYO71_24385 [acrA] + AYO71_09150 [acrB]/AYO71_17540 [acrB]/AYO71_24390 [acrB] --- AYO71_05210 [tolC]
AYO71_08305 [lpxA] -> KDO2-lipid A

## Genes
AYO71_23205: histidine kinase [K07637; EC 2.7.13.3]
AYO71_23210: DNA-binding response regulator [K07660]
AYO71_18695: two-component sensor histidine kinase [K18072; EC 2.7.13.3]
AYO71_18700: DNA-binding response regulator [K18073]
AYO71_02840: hypothetical protein [K03760; EC 2.7.8.43]
AYO71_09585: hypothetical protein [K03760; EC 2.7.8.43]
AYO71_17260: serine 3-dehydrogenase [K01406; EC 3.4.24.40]
AYO71_10310: DNA-binding response regulator [K07662]
AYO71_05385: N-acetylmuramoyl-L-alanine amidase [K01448; EC 3.5.1.28]
AYO71_09485: serine peptidase [K04771; EC 3.4.21.107]
AYO71_03200: thiol:disulfide interchange protein [K03673; EC 1.8.4.15]
AYO71_09775: peptidylprolyl isomerase [K03767; EC 5.2.1.8]
AYO71_09155: efflux transporter periplasmic adaptor subunit [K03585]
AYO71_17535: efflux transporter periplasmic adaptor subunit [K03585]
AYO71_24385: efflux transporter periplasmic adaptor subunit [K03585]
AYO71_09150: multidrug efflux RND transporter permease subunit [K18138]
AYO71_17540: multidrug efflux RND transporter permease subunit [K18138]
AYO71_24390: acriflavine resistance protein B [K18138]
AYO71_05210: channel protein TolC [K12340]
AYO71_08305: acyl-[acyl-carrier-protein]--UDP-N-acetylglucosamine O-acyltransferase [K00677; EC 2.3.1.129]
AYO71_08700: hypothetical protein [K14205; EC 2.3.2.3]
